Organism: Sedimentisphaera salicampi ST-PulAB-D4, genome GCF_002117005.1 (Planctomycetota); 11 of 11 orthologous groups of one pathway present.

- PrsA, Phosphoribosylpyrophosphate synthetase (COG0462; EC 2.7.6.1): STSP1_RS00560 (WP_085754476.1, 316 aa)
- HisG, ATP phosphoribosyltransferase (COG0040; EC 2.4.2.17): STSP1_RS02930 (WP_085754917.1, 282 aa)
- HisI2, Phosphoribosyl-ATP pyrophosphohydrolase (COG0140; EC 3.6.1.31): STSP1_RS02935 (WP_085756648.1, 87 aa)
- HisI1, Phosphoribosyl-AMP cyclohydrolase (COG0139; EC 3.5.4.19): STSP1_RS11880 (WP_085756543.1, 145 aa)
- HisA, Phosphoribosylformimino-5-aminoimidazole carboxamide ribonucleotide (ProFAR) isomerase (COG0106; EC 5.3.1.16): STSP1_RS01935 (WP_085754735.1, 239 aa)
- HisF, Imidazole glycerol-phosphate, synthase subunit (COG0107; EC 4.3.2.10): STSP1_RS00620 (WP_085754488.1, 253 aa)
- HisH, Imidazole glycerol-phosphate synthase, glutamine amidotransferase subunit (COG0118; EC 4.3.2.10): STSP1_RS00625 (WP_085754489.1, 202 aa)
- HisB2, Imidazole glycerol-phosphate dehydratase (COG0131; EC 4.2.1.19): STSP1_RS03855 (WP_085755085.1, 194 aa)
- HisB1/GmhB, Histidinol phosphatase, HAD superfamily (COG0241; EC 3.1.3.15): STSP1_RS00535 (WP_085754473.1, 329 aa), STSP1_RS02060 (WP_161491564.1, 176 aa)
- HIS2, Histidinol phosphatase, PHP family (COG1387; EC 3.1.3.15): STSP1_RS09675 (WP_123807030.1, 262 aa)
- HisD, Histidinol dehydrogenase (COG0141; EC 1.1.1.23): STSP1_RS06445 (WP_085755563.1, 436 aa)

Pathway or system: Histidine biosynthesis.
